# C5-Branched dibasic acid metabolism - Nocardia yunnanensis
KEGG pathway nyu00660
Organism: Nocardia yunnanensis (Prokaryotes > Bacteria > Actinomycetota > Nocardia)
Genes are placed on KEGG's reference pathway by orthology. The organism may not use every step.
Class: Metabolism > Carbohydrate metabolism

[Isoleucine biosynthesis, pyruvate => 2-oxobutanoate (module M00535, partly present)]
1. Pyruvate => (R)-2-Methylmalate. Reaction R07399. No gene is listed for this step.
2. (R)-2-Methylmalate <=> 2-Methylmaleate. (R)-2-Methylmalate <=> 2-Methylmaleate + H2O (R03896, EC 4.2.1.35). Catalysed by 3-isopropylmalate/(R)-2-methylmalate dehydratase large subunit: leuC (D7D52_16240); 3-isopropylmalate/(R)-2-methylmalate dehydratase small subunit: leuD (D7D52_16245).
3. 2-Methylmaleate <=> D-erythro-3-Methylmalate. 2-Methylmaleate + H2O <=> D-erythro-3-Methylmalate (R03898, EC 4.2.1.35). Catalysed by 3-isopropylmalate/(R)-2-methylmalate dehydratase large subunit: leuC; 3-isopropylmalate/(R)-2-methylmalate dehydratase small subunit: leuD.
4. D-erythro-3-Methylmalate <=> 2-Oxobutanoate. 2-Oxobutanoate + CO2 + NADH + H+ <=> D-erythro-3-Methylmalate + NAD+ (R00994, EC 1.1.1.85). Catalysed by 3-isopropylmalate dehydrogenase: D7D52_16200, D7D52_22210.

[Further reactions]
Pyruvate => (S)-2-Acetolactate. (S)-2-Acetolactate + CO2 <=> 2 Pyruvate (R00226, EC 2.2.1.6). Catalysed by acetolactate synthase I/II/III large subunit: D7D52_08660, D7D52_10815, D7D52_21700; acetolactate synthase I/III small subunit: ilvN (D7D52_08655).
Itaconate <=> Itaconyl-CoA. ATP + Itaconate + CoA <=> ADP + Orthophosphate + Itaconyl-CoA (R02404, EC 6.2.1.5). Catalysed by succinyl-CoA synthetase alpha subunit: sucD (D7D52_03110); succinyl-CoA synthetase beta subunit: D7D52_03115.
